Organism: Cohnella abietis. Proteins placed by automatic annotation (unreviewed entries).

Member: mannonate dehydratase (EC 4.2.1.8). Genes: uxuA (KCTCHS21_23970, A0A3T1D4N2)
  D-mannonate = 2-dehydro-3-deoxy-D-gluconate + H2O [RHEA:20097]
Member: glucuronate isomerase (EC 5.3.1.12). Genes: uxaC (KCTCHS21_16080, A0A3T1D2F6)
  aldehydo-D-galacturonate = keto-D-tagaturonate [RHEA:27702]
  D-glucuronate = D-fructuronate [RHEA:13049]

Pathway: pentose and glucuronate interconversion (carbohydrate metabolism) in Cohnella abietis.
